A KEGG organism pathway
Organism: Evansella cellulosilytica (Prokaryotes > Bacteria > Bacilli > Evansella)
The steps and any description are KEGG's general ones. This genome's genes are matched to them by orthology.

Reaction sequence 1
(1) Phosphoenolpyruvate + CO2 => Oxaloacetate. Orthophosphate + Oxaloacetate <=> H2O + Phosphoenolpyruvate + CO2 (R00345, EC 4.1.1.31). Catalysed by phosphoenolpyruvate carboxylase: Bcell_3679.
(2) Oxaloacetate => (S)-Malate. (S)-Malate + NAD+ <=> Oxaloacetate + NADH + H+ (R00342, EC 1.1.1.37). Catalysed by malate dehydrogenase: Bcell_3218.

Reaction sequence 2 (genes listed for only part of it)
(1) CO2 + D-Ribulose 1,5-bisphosphate => 3-Phospho-D-glycerate. Reaction R00024. No gene is listed for this step.
(2) 3-Phospho-D-glycerate => 3-Phospho-D-glyceroyl phosphate. ATP + 3-Phospho-D-glycerate <=> ADP + 3-Phospho-D-glyceroyl phosphate (R01512, EC 2.7.2.3). Catalysed by phosphoglycerate kinase: Bcell_3519.
(3) 3-Phospho-D-glyceroyl phosphate => D-Glyceraldehyde 3-phosphate. D-Glyceraldehyde 3-phosphate + Orthophosphate + NAD+ <=> 3-Phospho-D-glyceroyl phosphate + NADH + H+ (R01061, EC 1.2.1.12). Catalysed by glyceraldehyde 3-phosphate dehydrogenase (phosphorylating): Bcell_3520.
(4) D-Glyceraldehyde 3-phosphate <=> Glycerone phosphate (R01015, EC 5.3.1.1). Catalysed by triosephosphate isomerase (TIM): Bcell_3518.
(5) D-Glyceraldehyde 3-phosphate + Glycerone phosphate => D-Fructose 1,6-bisphosphate. D-Fructose 1,6-bisphosphate <=> Glycerone phosphate + D-Glyceraldehyde 3-phosphate (R01068, EC 4.1.2.13). Catalysed by fructose-bisphosphate aldolase, class II: Bcell_4103.
(6) D-Fructose 1,6-bisphosphate => D-Fructose 6-phosphate. Reaction R00762. No gene is listed for this step.
(7) D-Fructose 6-phosphate + D-Glyceraldehyde 3-phosphate <=> D-Erythrose 4-phosphate + D-Xylulose 5-phosphate (R01067, EC 2.2.1.1). Catalysed by transketolase: Bcell_0552, Bcell_2395.
(8) D-Erythrose 4-phosphate + Glycerone phosphate => Sedoheptulose 1,7-bisphosphate. Sedoheptulose 1,7-bisphosphate <=> Glycerone phosphate + D-Erythrose 4-phosphate (R01829, EC 4.1.2.13). Catalysed by fructose-bisphosphate aldolase, class II: Bcell_4103.
(9) From the product of step 7: D-Erythrose 4-phosphate + D-Fructose 6-phosphate => Sedoheptulose 7-phosphate + D-Glyceraldehyde 3-phosphate. Reaction R08575. No gene is listed for this step.
(10) From the product of step 8: Sedoheptulose 1,7-bisphosphate => Sedoheptulose 7-phosphate. Reaction R01845. No gene is listed for this step.
(11) Sedoheptulose 7-phosphate + D-Glyceraldehyde 3-phosphate <=> D-Ribose 5-phosphate + D-Xylulose 5-phosphate (R01641, EC 2.2.1.1). Catalysed by transketolase: Bcell_0552, Bcell_2395.
(12) D-Ribose 5-phosphate <=> D-Ribulose 5-phosphate (R01056, EC 5.3.1.6). Catalysed by ribose 5-phosphate isomerase B: Bcell_4085, Bcell_2330.
(13) From the product of step 11: D-Xylulose 5-phosphate => D-Ribulose 5-phosphate. D-Ribulose 5-phosphate <=> D-Xylulose 5-phosphate (R01529, EC 5.1.3.1). Catalysed by ribulose-phosphate 3-epimerase: Bcell_2547.
(14) D-Ribulose 5-phosphate => D-Ribulose 1,5-bisphosphate. Reaction R01523. No gene is listed for this step.

Name of this pathway: Carbon fixation in photosynthetic organisms - Evansella cellulosilytica
KEGG pathway bco00710
Class: Metabolism > Energy metabolism

Modules complete in this genome
- CAM (Crassulacean acid metabolism), dark (M00168)
